One subsystem of AGORA2 Klebsiella pneumoniae ERR2221121, a genome-scale metabolic model of Klebsiella pneumoniae ERR2221121, version 2.01: 13 reactions and 17 genes.
Reactions are grouped by the subsystem they have in other AGORA2 strains.

1. Acetyl-CoA:acetoacetyl-CoA transferase, reversible, EC 2.8.3.8
   Acetoacetyl-CoA + Acetate ⇌ Acetoacetate + Acetyl-CoA  (cytoplasm)
   Genes: ERR2221121.contigs.RAST.CDS.1354 and ERR2221121.contigs.RAST.CDS.1354

2. (R)-3-Hydroxybutanoate:NAD+ oxidoreductase, EC 1.1.1.30
   (R)-3-hydroxybutyrate + Nicotinamide adenine dinucleotide ⇌ Acetoacetate + proton + Nicotinamide adenine dinucleotide - reduced  (cytoplasm)
   Genes: ERR2221121.contigs.RAST.CDS.4628 or ERR2221121.contigs.RAST.CDS.1252

3. acetoin dehydrogenase complex, EC 2.3.1.190
   (R)-Acetoin + Coenzyme A + Nicotinamide adenine dinucleotide ⇌ Acetaldehyde + Acetyl-CoA + proton + Nicotinamide adenine dinucleotide - reduced  (cytoplasm)
   Genes: ERR2221121.contigs.RAST.CDS.740 and unknown gene and ERR2221121.contigs.RAST.CDS.741 and ERR2221121.contigs.RAST.CDS.739

4. Acetyl-CoA:butyrate-CoA transferase, reversible, EC 2.8.3.8
   Acetate + Butanoyl-CoA ⇌ Acetyl-CoA + Butyrate  (cytoplasm)
   Genes: ERR2221121.contigs.RAST.CDS.1354 and ERR2221121.contigs.RAST.CDS.1354

5. acetolactate decarboxylase, EC 4.1.1.5
   (S)-2-Acetolactate + proton → (R)-Acetoin + Carbon dioxide  (cytoplasm)
   Genes: ERR2221121.contigs.RAST.CDS.4630

6. R R butanediol dehydrogenase, EC 1.1.1.4
   R R 2 3 Butanediol + Nicotinamide adenine dinucleotide ⇌ (R)-Acetoin + proton + Nicotinamide adenine dinucleotide - reduced  (cytoplasm)
   Genes: ERR2221121.contigs.RAST.CDS.4632

7. glutaryl-CoA dehydrogenase, EC 1.3.8.6
   Flavin adenine dinucleotide oxidized + glutaryl-CoA(5-) + proton → crotonoyl-CoA(4-) + Carbon dioxide + Flavin adenine dinucleotide reduced  (cytoplasm)

8. acyl-CoA dehydrogenase (butanoyl-CoA), EC 1.3.8.1
   crotonoyl-CoA(4-) + proton + Nicotinamide adenine dinucleotide - reduced ⇌ Butanoyl-CoA + Nicotinamide adenine dinucleotide  (cytoplasm)
   Genes: ERR2221121.contigs.RAST.CDS.4684 or ERR2221121.contigs.RAST.CDS.771

9. malate decarboxylating oxidoreductase (decarboxylating), EC 1.1.1.83
   D-Malate + Nicotinamide adenine dinucleotide → Carbon dioxide + Nicotinamide adenine dinucleotide - reduced + Pyruvate  (cytoplasm)
   Genes: ERR2221121.contigs.RAST.CDS.2197 and ERR2221121.contigs.RAST.CDS.2197

10. acetoacetyl-CoA reductase reversible
   Acetoacetyl-CoA + proton + Nicotinamide adenine dinucleotide phosphate - reduced → (S)-3-hydroxybutanoyl-CoA(4-) + Nicotinamide adenine dinucleotide phosphate  (cytoplasm)
   Genes: ERR2221121.contigs.RAST.CDS.4626

11. (S)-3-Hydroxybutanoyl-coa[c] 3-epimerase, EC 5.1.2.3
   (S)-3-hydroxybutanoyl-CoA(4-) ⇌ (R)-3-hydroxybutanoyl-CoA(4-)  (cytoplasm)
   Genes: ERR2221121.contigs.RAST.CDS.5348 or ERR2221121.contigs.RAST.CDS.1886

12. succinate-semialdehyde dehydrogenase (NAD), reversible, EC 1.2.1.16, 1.2.1.24
   Water + Nicotinamide adenine dinucleotide + Succinic semialdehyde ⇌ 2 proton + Nicotinamide adenine dinucleotide - reduced + Succinate  (cytoplasm)
   Genes: ERR2221121.contigs.RAST.CDS.1286 or ERR2221121.contigs.RAST.CDS.1557

13. succinate-semialdehyde dehydrogenase (NADP), reversible, EC 1.2.1.16
   Water + Nicotinamide adenine dinucleotide phosphate + Succinic semialdehyde ⇌ 2 proton + Nicotinamide adenine dinucleotide phosphate - reduced + Succinate  (cytoplasm)
   Genes: ERR2221121.contigs.RAST.CDS.750

Genes: ERR2221121.contigs.RAST.CDS.5348, ERR2221121.contigs.RAST.CDS.1886, ERR2221121.contigs.RAST.CDS.1354, ERR2221121.contigs.RAST.CDS.4630, ERR2221121.contigs.RAST.CDS.4684, ERR2221121.contigs.RAST.CDS.771, ERR2221121.contigs.RAST.CDS.740, ERR2221121.contigs.RAST.CDS.741, ERR2221121.contigs.RAST.CDS.739, ERR2221121.contigs.RAST.CDS.4628, ERR2221121.contigs.RAST.CDS.1252, ERR2221121.contigs.RAST.CDS.4632, ERR2221121.contigs.RAST.CDS.2197, ERR2221121.contigs.RAST.CDS.4626, ERR2221121.contigs.RAST.CDS.1286, ERR2221121.contigs.RAST.CDS.1557, ERR2221121.contigs.RAST.CDS.750

Subsystem: Butanoate metabolism